Protoporphyrin-IX biosynthesis in Marixanthomonas ophiurae

Class: Porphyrin-containing compound metabolism. Proteins placed by automatic annotation (unreviewed entries).

Sub-pathway: 5-aminolevulinate from L-glutamyl-tRNA(Glu)
Step 1 of 2: glutamyl-tRNA reductase (EC 1.2.1.70). Genes: hemA (DZ858_03320, A0A3E1QAF6)
  (S)-4-amino-5-oxopentanoate + tRNA(Glu) + NADP(+) = L-glutamyl-tRNA(Glu) + NADPH + H(+) [RHEA:12344]
Step 2 of 2: glutamate-1-semialdehyde 2,1-aminomutase (EC 5.4.3.8). Genes: hemL (DZ858_01315, A0A3E1Q9E5)
  (S)-4-amino-5-oxopentanoate = 5-aminolevulinate [RHEA:14265]

Sub-pathway: coproporphyrinogen-III from 5-aminolevulinate
Step 1 of 4: porphobilinogen synthase (EC 4.2.1.24). Genes: DZ858_03375 (A0A3E1QAI1)
  2 5-aminolevulinate = porphobilinogen + 2 H2O + H(+) [RHEA:24064]
Step 4 of 4: uroporphyrinogen decarboxylase (EC 4.1.1.37). Genes: hemE (DZ858_03305, A0A3E1QAG9)
  uroporphyrinogen III + 4 H(+) = coproporphyrinogen III + 4 CO2 [RHEA:19865]

Sub-pathway: protoporphyrinogen-IX from coproporphyrinogen-III (AdoMet route)
Step 1 of 1: coproporphyrinogen dehydrogenase (EC 1.3.98.3). Genes: hemN (DZ858_09610, A0A3E1QDR9)
  coproporphyrinogen III + 2 S-adenosyl-L-methionine = protoporphyrinogen IX + 2 5'-deoxyadenosine + 2 L-methionine + 2 CO2 [RHEA:15425]

Sub-pathway: protoporphyrin-IX from protoporphyrinogen-IX
Step 1 of 1. Genes: DZ858_03340 (A0A3E1QAJ5)
  protoporphyrinogen IX + 3 A = protoporphyrin IX + 3 AH2 [RHEA:62000]
